Organism: Beta vulgaris
Source: MapMan bin assignment (PLAZA 5.0)

Genes assigned to this bin (1):
- EL10Ac5g10810

MapMan bin: Cellular respiration > oxidative phosphorylation > cytochrome c reductase complex > component cytochrome c1
Identifier: 2.4.3.2
Parent bin: Cellular respiration > oxidative phosphorylation > cytochrome c reductase complex
